One subsystem of HepG2 (ecModels, cell_lines), a genome-scale metabolic model of Homo sapiens: 32 reactions and 11 genes.

- malonyl-CoA + oleoyl-CoA → 3-oxo-11-cis-eicosenoyl-CoA + CO2 + CoA in the cytosol. HMR_2305 (EC 2.3.1.199), encoded by ELOVL5 or ELOVL1 or ELOVL7 or ELOVL6 or ELOVL2.
- 3-oxo-11-cis-eicosenoyl-CoA + H+ + NADPH → 3(S)-hydroxy-11-cis-eicosenoyl-CoA + NADP+ in the cytosol. HMR_2307 (EC 1.1.1.330), encoded by HSD17B12.
- 3(S)-hydroxy-11-cis-eicosenoyl-CoA → H2O + trans,cis-2,11-eicosadienoyl-CoA in the cytosol. HMR_2309 (EC 4.2.1.134), encoded by HACD3 or HIGD2A or HACD1 or HACD2.
- H+ + NADPH + trans,cis-2,11-eicosadienoyl-CoA → (11Z)-eicosenoyl-CoA + NADP+ in the cytosol. HMR_2311 (EC 1.3.1.93), encoded by TECR.
- (11Z)-eicosenoyl-CoA + malonyl-CoA → 3-oxo-13cis-docosenoyl-CoA + CO2 + CoA in the cytosol. HMR_2315 (EC 2.3.1.199), encoded by ELOVL5 or ELOVL1 or ELOVL7 or ELOVL6 or ELOVL2.
- 3-oxo-13cis-docosenoyl-CoA + H+ + NADPH → 3(S)-hydroxy-13-cis-docosenoyl-CoA + NADP+ in the cytosol. HMR_2317 (EC 1.1.1.330), encoded by HSD17B12.
- 3(S)-hydroxy-13-cis-docosenoyl-CoA → H2O + trans,cis-2,13-docosadienoyl-CoA in the cytosol. HMR_2319 (EC 4.2.1.134), encoded by HACD3 or HIGD2A or HACD1 or HACD2.
- H+ + NADPH + trans,cis-2,13-docosadienoyl-CoA → (13Z)-docosenoyl-CoA + NADP+ in the cytosol. HMR_2321 (EC 1.3.1.93), encoded by TECR.
- (13Z)-docosenoyl-CoA + malonyl-CoA → 3-oxo-cis-15-tetracosaenoyl-CoA + CO2 + CoA in the cytosol. HMR_2324 (EC 2.3.1.199), encoded by ELOVL5 or ELOVL1 or ELOVL7 or ELOVL6 or ELOVL2.
- 3-oxo-cis-15-tetracosaenoyl-CoA + H+ + NADPH → 3(S)-hydroxy-cis-15-tetracosaenoyl-CoA + NADP+ in the cytosol. HMR_2326 (EC 1.1.1.330), encoded by HSD17B12.
- 3(S)-hydroxy-cis-15-tetracosaenoyl-CoA → H2O + trans,cis-2,15-tetracosadienoyl-CoA in the cytosol. HMR_2328 (EC 4.2.1.134), encoded by HACD3 or HIGD2A or HACD1 or HACD2.
- H+ + NADPH + trans,cis-2,15-tetracosadienoyl-CoA → (15Z)-tetracosenoyl-CoA + NADP+ in the cytosol. HMR_2330 (EC 1.3.1.93), encoded by TECR.
- (15Z)-tetracosenoyl-CoA + malonyl-CoA → 3-oxo-hexacosenoyl-CoA + CO2 + CoA in the cytosol. Very-Long-Chain 3-Oxoacyl Coenzyme A Synthase (EC 2.3.1.199), encoded by ELOVL5 or ELOVL1 or ELOVL7 or ELOVL6 or ELOVL2.
- 3-oxo-hexacosenoyl-CoA + H+ + NADPH → 3(S)-hydroxy-hexacosenoyl-CoA + NADP+ in the cytosol. Very-Long-Chain 3-Oxoacyl Coenzyme A Reductase (EC 1.1.1.330), encoded by HSD17B12.
- 3(S)-hydroxy-hexacosenoyl-CoA → H2O + trans,cis-2,17-hexacosadienoyl-CoA in the cytosol. Very-Long-Chain (3R)-3-Hydroxyacyl Coenzyme A Dehydratase (EC 4.2.1.134), encoded by HACD3 or HIGD2A or HACD1 or HACD2.
- H+ + NADPH + trans,cis-2,17-hexacosadienoyl-CoA → hexacosenoyl-CoA + NADP+ in the cytosol. Very-Long-Chain Enoyl Coenzyme A Reductase (EC 1.3.1.93), encoded by TECR.
- cis-vaccenoyl-CoA + malonyl-CoA → 3-oxo-13-cis-eicosenoyl-CoA + CO2 + CoA in the cytosol. Very-Long-Chain 3-Oxoacyl Coenzyme A Synthase (EC 2.3.1.199), encoded by ELOVL5 or ELOVL1 or ELOVL7 or ELOVL6 or ELOVL2.
- 3-oxo-13-cis-eicosenoyl-CoA + H+ + NADPH → 3(S)-hydroxy-13-cis-eicosenoyl-CoA + NADP+ in the cytosol. Very-Long-Chain 3-Oxoacyl Coenzyme A Reductase (EC 1.1.1.330), encoded by HSD17B12.
- 3(S)-hydroxy-13-cis-eicosenoyl-CoA → H2O + trans,cis-2,13-eicosadienoyl-CoA in the cytosol. Very-Long-Chain (3R)-3-Hydroxyacyl Coenzyme A Dehydratase (EC 4.2.1.134), encoded by HACD3 or HIGD2A or HACD1 or HACD2.
- H+ + NADPH + trans,cis-2,13-eicosadienoyl-CoA → (13Z)-eicosenoyl-CoA + NADP+ in the cytosol. Very-Long-Chain Enoyl Coenzyme A Reductase (EC 1.3.1.93), encoded by TECR.
- (7Z)-octadecenoyl-CoA + malonyl-CoA → 3-oxo-9-cis-eicosenoyl-CoA + CO2 + CoA in the cytosol. Very-Long-Chain 3-Oxoacyl Coenzyme A Synthase (EC 2.3.1.199), encoded by ELOVL5 or ELOVL1 or ELOVL7 or ELOVL6 or ELOVL2.
- 3-oxo-9-cis-eicosenoyl-CoA + H+ + NADPH → 3(S)-hydroxy-9-cis-eicosenoyl-CoA + NADP+ in the cytosol. Very-Long-Chain 3-Oxoacyl Coenzyme A Reductase (EC 1.1.1.330), encoded by HSD17B12.
- 3(S)-hydroxy-9-cis-eicosenoyl-CoA → H2O + trans,cis-2,9-eicosadienoyl-CoA in the cytosol. Very-Long-Chain (3R)-3-Hydroxyacyl Coenzyme A Dehydratase (EC 4.2.1.134), encoded by HACD3 or HIGD2A or HACD1 or HACD2.
- H+ + NADPH + trans,cis-2,9-eicosadienoyl-CoA → 9-eicosenoyl-CoA + NADP+ in the cytosol. Very-Long-Chain Enoyl Coenzyme A Reductase (EC 1.3.1.93), encoded by TECR.
- 9-eicosenoyl-CoA + malonyl-CoA → 3-oxo-11cis-docosenoyl-CoA + CO2 + CoA in the cytosol. Very-Long-Chain 3-Oxoacyl Coenzyme A Synthase (EC 2.3.1.199), encoded by ELOVL5 or ELOVL1 or ELOVL7 or ELOVL6 or ELOVL2.
- 3-oxo-11cis-docosenoyl-CoA + H+ + NADPH → 3(S)-hydroxy-11-cis-docosenoyl-CoA + NADP+ in the cytosol. Very-Long-Chain 3-Oxoacyl Coenzyme A Reductase (EC 1.1.1.330), encoded by HSD17B12.
- 3(S)-hydroxy-11-cis-docosenoyl-CoA → H2O + trans,cis-2,11-docosadienoyl-CoA in the cytosol. Very-Long-Chain (3R)-3-Hydroxyacyl Coenzyme A Dehydratase (EC 4.2.1.134), encoded by HACD3 or HIGD2A or HACD1 or HACD2.
- H+ + NADPH + trans,cis-2,11-docosadienoyl-CoA → (11Z)-docosenoyl-CoA + NADP+ in the cytosol. Very-Long-Chain Enoyl Coenzyme A Reductase (EC 1.3.1.93), encoded by TECR.
- (6Z,9Z)-octadecadienoyl-CoA + malonyl-CoA → 3-oxo-eicosadienoyl-CoA + CO2 + CoA in the cytosol. Very-Long-Chain 3-Oxoacyl Coenzyme A Synthase (EC 2.3.1.199), encoded by ELOVL5 or ELOVL1 or ELOVL7 or ELOVL6 or ELOVL2.
- 3-oxo-eicosadienoyl-CoA + H+ + NADPH → 3(S)-hydroxy-3-oxo-eicosadienoyl-CoA + NADP+ in the cytosol. Very-Long-Chain 3-Oxoacyl Coenzyme A Reductase (EC 1.1.1.330), encoded by HSD17B12.
- 3(S)-hydroxy-3-oxo-eicosadienoyl-CoA → H2O + trans,cis-2,8,11-eicosatrienoyl-CoA in the cytosol. Very-Long-Chain (3R)-3-Hydroxyacyl Coenzyme A Dehydratase (EC 4.2.1.134), encoded by HACD3 or HIGD2A or HACD1 or HACD2.
- H+ + NADPH + trans,cis-2,8,11-eicosatrienoyl-CoA → (8Z,11Z)-eicosadienoyl-CoA + NADP+ in the cytosol. Very-Long-Chain Enoyl Coenzyme A Reductase (EC 1.3.1.93), encoded by TECR.

Subsystem: Fatty acid biosynthesis (unsaturated)